A KEGG organism pathway
Organism: Flavobacterium nakdongense (Prokaryotes > Bacteria > Bacteroidota > Flavobacterium)
Derived from the reference map by orthology, which does not show that the pathway is active here.
Only part of this genome's gene assignments is listed here.

Interactions and regulation (reference wiring, genes placed by orthology):
- RF683_02885 [acrA] binds RF683_06185 [acrB].
- The complex of RF683_02885 [acrA] + RF683_06185 [acrB] binds RF683_09475 [tolC].
- lpxA activates KDO2-lipid A.

Genes:
- lpxA (RF683_04845): UDP-N-acetylglucosamine acyltransferase [K00677; EC 2.3.1.129]
- RF683_02885: efflux RND transporter periplasmic adaptor subunit [K03585]
- RF683_09475: TolC family protein [K12340]
- RF683_06185: efflux RND transporter permease subunit [K18138]

The pathway described above: Cationic antimicrobial peptide (CAMP) resistance - Flavobacterium nakdongense
KEGG pathway fnd01503
Class: Human Diseases > Drug resistance: antimicrobial

Cationic antimicrobial peptides (CAMPs) play an important role in host defense against microbial infection and are key components of the innate immune response. These are found among all classes of life ranging from prokaryotes to humans. In addition to the natural peptides, thousands of synthetic variants have been produced. CAMPs weaken the integrity of the bacterial inner and outer membranes and subsequently kill bacterial cells. On the other hand, bacteria have developed a number of mechanisms against CAMPs. These resistance mechanisms include decreased affinity to CAMPs by substitution of anionic cell surface constituents with cationic molecules; biosynthesis and crosslinking of cell envelope components; external trapping mechanisms that bind or neutralize the CAMPs by direct secretion of proteins, or the release of CAMPs binding molecules from the host cell surface; membrane efflux pumps; and production of peptidases.
